Mitophagy - animal - Notechis scutatus (mainland tiger snake)
KEGG pathway nss04137
Organism: Notechis scutatus (mainland tiger snake) (Eukaryotes > Animals > Reptiles > Squamata)
Derived from the reference map by orthology, which does not show that the pathway is active here.
Class: Cellular Processes > Transport and catabolism

Interactions and regulation (reference wiring, genes placed by orthology)
AMFR activates the complex of UBA52/RPS27A/113426803 [RP-L40e] + MFN1 group (MFN1, RHOT1, RHOT2, FKBP8, TOMM70) by ubiquitination.
SMURF2/SMURF1 activates the complex of UBA52/RPS27A/113426803 [RP-L40e] + MFN1 group by ubiquitination.
TRAF2 activates the complex of UBA52/RPS27A/113426803 [RP-L40e] + MFN1 group by ubiquitination.
MARCHF5/113431195 [MARCH5] activates the complex of UBA52/RPS27A/113426803 [RP-L40e] + MFN1 group by ubiquitination.
AMBRA1 activates PINK1 and HUWE1.
PINK1 activates BCL2L1 by phosphorylation.
BCL2L1 inhibits PGAM5.
PGAM5 inhibits FUNDC1/FUNDC2 by dephosphorylation.
FUNDC1/FUNDC2 binds GABARAPL1 group (GABARAPL1, GABARAPL2, GABARAP, MAP1LC3C, MAP1LC3A, MAP1LC3B, 113416109 [MAP1LC]).
HUWE1 activates the complex of UBA52/RPS27A/113426803 [RP-L40e] + MFN1 group by ubiquitination.
The complex of PINK1 + TOMM40L + TOMM70 + TOMM20/TOMM20L + TOMM7 activates SIAH1, ARIH1 and BECN1.
The complex of PINK1 + TOMM40L + TOMM70 + TOMM20/TOMM20L + TOMM7 activates PRKN by phosphorylation.
ARIH1 activates the complex of UBA52/RPS27A/113426803 [RP-L40e] + MFN1 group by ubiquitination.
SIAH1 activates the complex of UBA52/RPS27A/113426803 [RP-L40e] + MFN1 group by ubiquitination.
PRKN activates the complex of UBA52/RPS27A/113426803 [RP-L40e] + MFN1 group by ubiquitination.
OTUD3/113432585 [MUL1] activates the complex of UBA52/RPS27A/113426803 [RP-L40e] + MFN1 group by ubiquitination.
TBK1 activates SQSTM1, CALCOCO2 and OPTN by phosphorylation.
CALCOCO2 binds GABARAPL1 group.
SQSTM1 binds GABARAPL1 group.
OPTN binds GABARAPL1 group.
USP8 activates PRKN.
USP15 inhibits MFN1 group.
MFN1 group binds TAX1BP1, SQSTM1, CALCOCO2, OPTN and NBR1.
TAX1BP1 binds GABARAPL1 group.
NBR1 binds GABARAPL1 group.
USP30 inhibits MFN1 group.
CSNK2A2/CSNK2B inhibits FUNDC1/FUNDC2 by phosphorylation.
SRC inhibits FUNDC1/FUNDC2 by phosphorylation.
ULK1 activates FUNDC1/FUNDC2, BNIP3 and BNIP3L by phosphorylation.
BNIP3L binds GABARAPL1 group.
BNIP3 binds GABARAPL1 group.
EIF2AK3 phosphorylates EIF2S1.
EIF2S1 activates ATF4.
ATF4 induces expression of PRKN.
HRAS group (HRAS, KRAS, NRAS, MRAS, RRAS2, RRAS, 113418546 [KRAS]) indirectly activates HIF1A.
HIF1A induces expression of BNIP3 and BNIP3L.
MAPK10/MAPK9/MAPK8 activates JUN by phosphorylation.
E2F1 induces expression of BNIP3.
BCL2L13 binds GABARAPL1 group.
FKBP8 binds GABARAPL1 group.
OTUD3/113432585 [MUL1] binds GABARAPL1 group.
SAMM50 binds GABARAPL1 group.
PHB2 binds GABARAPL1 group.
NLRX1 binds GABARAPL1 group.
MTX3/MTX2/MTX1 binds GABARAPL1 group.
FOXO3 activates CITED2.
CITED2 represses expression of BNIP3L.
SP1 induces expression of BNIP3L.
TP53 induces expression of BNIP3L.
RABGEF1 activates RAB5A/RAB5B/RAB5C.
The complex of MON1A/MON1B + CCZ1 activates RAB7A/RAB7B/113417701 [RAB7A].
PRKN indirectly activates MITF, TFEB and TFE3.
FIS1 activates TBC1D15/TBC1D17/113418462 [TBC1D15].
TBC1D15/TBC1D17/113418462 [TBC1D15] activates RAB7A/RAB7B/113417701 [RAB7A].

Genes
HRAS (113412507): GTPase HRas [K02833]
UBA52 (113425600): ubiquitin-large subunit ribosomal protein L40e [K02927]
113426803: ubiquitin-large subunit ribosomal protein L40e [K02927]
RPS27A (113418051): ubiquitin-small subunit ribosomal protein S27Ae [K02977]
CSNK2A2 (113426616): casein kinase II subunit alpha' [K03097; EC 2.7.11.1]
CSNK2B (113424596): casein kinase II subunit beta [K03115]
TRAF2 (113424253): TNF receptor-associated factor 2 [K03173; EC 2.3.2.27]
EIF2S1 (113414323): eukaryotic translation initiation factor 2 subunit 1 [K03237]
ATF4 (113432708): cyclic AMP-dependent transcription factor ATF-4 [K04374]
MAPK10 (113422608): mitogen-activated protein kinase 10 isoform X1 [K04440; EC 2.7.11.24]
MAPK9 (113424757): mitogen-activated protein kinase 9 isoform X1 [K04440; EC 2.7.11.24]
MAPK8 (113426188): mitogen-activated protein kinase 8 isoform X1 [K04440; EC 2.7.11.24]
JUN (113411064): transcription factor AP-1 [K04448]
TP53 (113427879): cellular tumor antigen p53-like [K04451]
SIAH1 (113417529): E3 ubiquitin-protein ligase SIAH1 [K04506; EC 2.3.2.27]
PRKN (113417048): E3 ubiquitin-protein ligase parkin isoform X1 [K04556; EC 2.3.2.31]
BCL2L1 (113431457): bcl-2-like protein 1 [K04570]
SMURF2 (113419413): E3 ubiquitin-protein ligase SMURF2 [K04678; EC 2.3.2.26]
SMURF1 (113423627): E3 ubiquitin-protein ligase SMURF1 isoform X1 [K04678; EC 2.3.2.26]
SP1 (113418432): transcription factor Sp1 isoform X1 [K04684]
TBK1 (113412281): serine/threonine-protein kinase TBK1 isoform X1 [K05410; EC 2.7.11.10]
PINK1 (113424003): serine/threonine-protein kinase PINK1, mitochondrial [K05688; EC 2.7.11.1]
SRC (113410464): proto-oncogene tyrosine-protein kinase Src isoform X1 [K05704; EC 2.7.10.2]
SAMM50 (113418636): sorting and assembly machinery component 50 homolog [K07277]
113418546: GTPase KRas [K07827]
KRAS (113419054): GTPase KRas isoform X1 [K07827]
NRAS (113416978): GTPase NRas [K07828]
RRAS2 (113412588): ras-related protein R-Ras2 [K07830]
RRAS (113413422): Ras-related protein R-Ras2 [K07830]
MRAS (113410775): ras-related protein M-Ras [K07831]
RHOT1 (113420750): mitochondrial Rho GTPase 1 [K07870; EC 3.6.5.-]
RHOT2 (113420669): mitochondrial Rho GTPase 2 [K07871; EC 3.6.5.-]
RAB5A (113415948): Ras-related protein Rab-5A [K07887]
RAB5B (113419393): Ras-related protein Rab-5B [K07888]
RAB5C (113413514): Ras-related protein Rab-5C [K07889]
113417701: Ras-related protein Rab-7A [K07897; EC 3.6.5.2]
RAB7A (113418860): Ras-related protein Rab-7A [K07897; EC 3.6.5.2]
RAB7B (113418100): Ras-related protein Rab-7B [K07898]
HIF1A (113413694): hypoxia-inducible factor 1-alpha [K08268]
BECN1 (113425472): beclin [K08334]
GABARAPL1 (113417224): GABA(A) receptor-associated protein [K08341]
GABARAPL2 (113423476): GABA(A) receptor-associated protein [K08341]
GABARAP (113427884): GABA(A) receptor-associated protein [K08341]
GABARAP (113429609): GABA(A) receptor-associated protein [K08341]
EIF2AK3 (113420096): eukaryotic translation initiation factor 2-alpha kinase 3 isoform X1 [K08860; EC 2.7.11.1]
TFE3 (113417770): transcription factor E3 [K09105]
FOXO3 (113411535): forkhead box protein O3 [K09408]
MITF (113419721): microphthalmia-associated transcription factor isoform X1 [K09455]
FKBP8 (113422322): peptidyl-prolyl cis-trans isomerase FKBP8 [K09574; EC 5.2.1.8]
MAP1LC3C (113413231): microtubule-associated proteins 1A/1B light chain 3C [K10435]
113416109: microtubule-associated proteins 1A/1B light chain 3C-like [K10435]
MAP1LC3A (113421359): microtubule-associated proteins 1A/1B light chain 3A [K10435]
MAP1LC3B (113424548): microtubule-associated proteins 1A/1B light chain 3B [K10435]
HUWE1 (113417737): E3 ubiquitin-protein ligase HUWE1 isoform X1 [K10592; EC 2.3.2.26]
AMFR (113414952): E3 ubiquitin-protein ligase AMFR [K10636; EC 2.3.2.36]
MARCHF5 (113414045): E3 ubiquitin-protein ligase MARCH5 [K10660; EC 2.3.2.27]
113431195: E3 ubiquitin-protein ligase MARCH5-like [K10660; EC 2.3.2.27]
TOMM40L (113427705): mitochondrial import receptor subunit TOM40B [K11518]
USP8 (113418274): ubiquitin carboxyl-terminal hydrolase 8 isoform X1 [K11839; EC 3.4.19.12]
USP30 (113423921): ubiquitin carboxyl-terminal hydrolase 30 [K11851; EC 3.4.19.12]
ARIH1 (113425331): E3 ubiquitin-protein ligase ARIH1 isoform X1 [K11968; EC 2.3.2.31]
NLRX1 (113425722): NLR family member X1 [K12653]
113418184: transitional endoplasmic reticulum ATPase [K13525]
VCP (113423523): transitional endoplasmic reticulum ATPase [K13525]
SQSTM1 (113424605): sequestosome 1 [K14381]
BNIP3 (113414030): BCL2/adenovirus E1B 19 kDa protein-interacting protein 3 [K15464]
BNIP3L (113414431): BCL2/adenovirus E1B 19 kDa protein-interacting protein 3-like [K15465]
BCL2L13 (113419352): Bcl-2-like protein 13 [K15485]
TFEB (113420431): transcription factor EB [K15590]
PGAM5 (113423499): serine/threonine-protein phosphatase PGAM5, mitochondrial [K15637; EC 3.1.3.16]
OTUD3 (113423979): mitochondrial ubiquitin ligase activator of NFKB 1 isoform X1 [K15688; EC 2.3.2.27]
113432585: mitochondrial ubiquitin ligase activator of nfkb 1-A-like [K15688; EC 2.3.2.27]
OPA1 (113425166): dynamin-like 120 kDa protein, mitochondrial isoform X1 [K17079; EC 3.6.5.5]
PHB2 (113424521): prohibitin 2 [K17081]
E2F1 (113421353): transcription factor E2F1 [K17454]
TOMM70 (113421429): mitochondrial import receptor subunit TOM70 [K17768]
TOMM20 (113413296): mitochondrial import receptor subunit TOM20 homolog [K17770]
TOMM20L (113413710): TOMM20-like protein 1 [K17770]
TOMM7 (113418879): mitochondrial import receptor subunit TOM7 homolog [K17771]
MTX3 (113413940): metaxin [K17776]
MTX2 (113418672): metaxin [K17776]
MTX1 (113430876): metaxin [K17776]
ATG9A (113410825): autophagy-related protein 9 [K17907]
FIS1 (113422787): mitochondrial fission 1 protein [K17969]
AMBRA1 (113414354): activating molecule in BECN1-regulated autophagy protein 1 [K17985]
FUNDC1 (113416268): FUN14 domain-containing protein 1 [K17986]
FUNDC2 (113416607): FUN14 domain-containing protein 1 [K17986]
NBR1 (113424422): next to BRCA1 gene 1 protein [K17987]
TBC1D17 (113418558): TBC1 domain family member 17 [K19945]
OPTN (113427216): optineurin [K19946]
RABGEF1 (113414539): Rab5 GDP/GTP exchange factor [K20131]
TBC1D15 (113412245): TBC1 domain family member 15 [K20168]
113418462: TBC1 domain family member 15 [K20168]
MON1A (113415766): vacuolar fusion protein MON1 [K20195]
MON1B (113422951): vacuolar fusion protein MON1 [K20195]
USP15 (113412292): ubiquitin carboxyl-terminal hydrolase 15 isoform X1 [K21343; EC 3.4.19.12]
TAX1BP1 (113415971): Tax1-binding protein 1 [K21347]
CALCOCO2 (113413473): calcium-binding and coiled-coil domain-containing protein 2 [K21348]
MFN1 (113411573): mitofusin 1 [K21356; EC 3.6.5.-]
ULK1 (113427344): serine/threonine-protein kinase ULK1 [K21357; EC 2.7.11.1]
CITED2 (113411223): Cbp/p300-interacting transactivator 2 [K21361]
CCZ1 (113425284): vacuolar fusion protein CCZ1, animal type [K27045]
